Organism: Paraburkholderia phytofirmans OLGA172. Proteins placed by automatic annotation (unreviewed entries).

Sub-pathway: L-glutamate from L-proline
Step 2 of 2: L-glutamate gamma-semialdehyde dehydrogenase (EC 1.2.1.88); proline dehydrogenase (EC 1.5.5.2). Genes: putA (AYM40_20000, A0A160FP37)
  L-glutamate 5-semialdehyde + NAD(+) + H2O = L-glutamate + NADH + 2 H(+) [RHEA:30235]
  L-proline + a quinone = (S)-1-pyrroline-5-carboxylate + a quinol + H(+) [RHEA:23784]

Pathway: L-proline degradation into L-glutamate (amino-acid degradation) in Paraburkholderia phytofirmans OLGA172.
